AMP biosynthesis via salvage pathway in Clostridium argentinense CDC 2741

Class: Purine metabolism. Proteins placed by automatic annotation (unreviewed entries).

Sub-pathway: AMP from ADP
Step 1 of 1: adenylate kinase (EC 2.7.4.3). Genes: adk (U732_3524, A0A0C1UL00)
  AMP + ATP = 2 ADP [RHEA:12973]

Sub-pathway: AMP from adenine
Step 1 of 1: adenine phosphoribosyltransferase (EC 2.4.2.7). Genes: apt (U732_2984, A0A0C1R2C7)
  AMP + diphosphate = 5-phospho-alpha-D-ribose 1-diphosphate + adenine [RHEA:16609]
